Fatty acid degradation - Gluconacetobacter diazotrophicus PA1 5 (Brazil)
KEGG pathway gdi00071
Organism: Gluconacetobacter diazotrophicus PA1 5 (Brazil) (Prokaryotes > Bacteria > Alphaproteobacteria > Gluconacetobacter)
Genes are placed on KEGG's reference pathway by orthology. The organism may not use every step.
Class: Metabolism > Lipid metabolism

Reactions
* 3-Oxohexanoyl-CoA <=> Butanoyl-CoA + Acetyl-CoA. Acetyl-CoA + Butanoyl-CoA <=> CoA + 3-Oxohexanoyl-CoA (R01177, EC 2.3.1.9). Catalysed by acetyl-CoA C-acetyltransferase: GDI1240.
* Acetoacetyl-CoA <=> Acetyl-CoA. 2 Acetyl-CoA <=> CoA + Acetoacetyl-CoA (R00238, EC 2.3.1.9). Catalysed by acetyl-CoA C-acetyltransferase: GDI1240.
* Hexadecanoic acid <=> Palmitoyl-CoA. ATP + Hexadecanoic acid + CoA <=> AMP + Palmitoyl-CoA + Diphosphate (R01280, EC 6.2.1.3). Catalysed by long-chain-fatty-acid---CoA ligase: menE (GDI3007).
* Primary alcohol <=> Aldehyde. Primary alcohol + NAD+ <=> Aldehyde + NADH + H+ (R00623, EC 1.1.1.1). Catalysed by S-(hydroxymethyl)glutathione dehydrogenase / alcohol dehydrogenase: frmA (GDI1852); alcohol dehydrogenase, propanol-preferring: adh (GDI0902), adh (GDI2473).
* Aldehyde <=> Fatty acid. Aldehyde + NAD+ + H2O <=> Fatty acid + NADH + H+ (R00631, EC 1.2.1.3). Catalysed by aldehyde dehydrogenase (NAD+): aldA (GDI0461), aldA (GDI0640).

Modules complete in this genome
* beta-Oxidation, acyl-CoA synthesis (M00086)
